# Vitamin B6 metabolism - Niabella defluvii
KEGG pathway ndf00750
Organism: Niabella defluvii (Prokaryotes > Bacteria > Bacteroidota > Niabella)
Derived from the reference map by orthology, which does not show that the pathway is active here.
Only part of this genome's gene assignments is listed here.
Class: Metabolism > Metabolism of cofactors and vitamins

## Reactions
O-Phospho-4-hydroxy-L-threonine => 4-Hydroxy-L-threonine. O-Phospho-4-hydroxy-L-threonine + H2O <=> 4-Hydroxy-L-threonine + Orthophosphate (R05086, EC 4.2.3.1). Catalysed by threonine synthase: thrC (KRR40_07425).
